EMBL GEMs Anaerorhabdus furcosa ATCC 25662: Cell Envelope Biosynthesis
Organism: Anaerorhabdus furcosa ATCC 25662
100 reactions and 37 genes.
The model file names no subsystems; reactions are grouped by the subsystem or pathway that their identifiers have in BiGG, VMH, KEGG or MetaCyc, so a group may be only a fragment of its pathway.

reaction | equation | compartment | EC | gene rule | PMID
3OAR40: 3-oxoacyl-[acyl-carrier-protein] reductase (n-C4:0) | Acetoacetyl-ACP + H+ + NADPH <=> (3R)-3-Hydroxyacyl-[acyl-carrier protein] + NADP+ | cytosol | 1.1.1.100 | WP_078711058.1 or WP_078711329.1 | -
3HAD40: 3-hydroxyacyl-[acyl-carrier-protein] dehydratase (n-C4:0) | (3R)-3-Hydroxyacyl-[acyl-carrier protein] => But-2-enoyl-[acyl-carrier protein] + H2O | cytosol | 4.2.1.58 | WP_078711056.1 | -
EAR40x: Enoyl-[acyl-carrier-protein] reductase (NADH) (n-C4:0) | But-2-enoyl-[acyl-carrier protein] + H+ + NADH => Butyryl-ACP (n-C4:0ACP) + NAD+ | cytosol | 2.3.1.- | WP_078711061.1 | -
3OAS60: 3-oxoacyl-[acyl-carrier-protein] synthase (n-C6:0) | Butyryl-ACP (n-C4:0ACP) + H+ + Malonyl-[acyl-carrier protein] => 3-Oxohexanoyl-[acyl-carrier protein] + Acyl carrier protein + CO2 | cytosol | 2.3.1.86 | WP_078711057.1 | -
3OAR60: 3-oxoacyl-[acyl-carrier-protein] reductase (n-C6:0) | 3-Oxohexanoyl-[acyl-carrier protein] + H+ + NADPH <=> (R)-3-Hydroxyhexanoyl-[acyl-carrier protein] + NADP+ | cytosol | 2.3.1.86 | WP_078711058.1 or WP_078711329.1 | -
3HAD60: 3-hydroxyacyl-[acyl-carrier-protein] dehydratase (n-C6:0) | (R)-3-Hydroxyhexanoyl-[acyl-carrier protein] => H2O + Trans-Hex-2-enoyl-[acyl-carrier protein] | cytosol | 4.2.1.59 | WP_078711056.1 | -
EAR60x: Enoyl-[acyl-carrier-protein] reductase (NADH) (n-C6:0) | H+ + NADH + Trans-Hex-2-enoyl-[acyl-carrier protein] => Hexanoyl-ACP (n-C6:0ACP) + NAD+ | cytosol | 2.3.1.- | WP_078711061.1 | -
3OAS80: 3-oxoacyl-[acyl-carrier-protein] synthase (n-C8:0) | H+ + Hexanoyl-ACP (n-C6:0ACP) + Malonyl-[acyl-carrier protein] => 3-Oxooctanoyl-[acyl-carrier protein] + Acyl carrier protein + CO2 | cytosol | 2.3.1.86 | WP_078711057.1 | -
3OAR80: 3-oxoacyl-[acyl-carrier-protein] reductase (n-C8:0) | 3-Oxooctanoyl-[acyl-carrier protein] + H+ + NADPH <=> (R)-3-Hydroxyoctanoyl-[acyl-carrier protein] + NADP+ | cytosol | 2.3.1.86 | WP_078711058.1 or WP_078711329.1 | -
3HAD80: 3-hydroxyacyl-[acyl-carrier-protein] dehydratase (n-C8:0) | (R)-3-Hydroxyoctanoyl-[acyl-carrier protein] => H2O + Trans-Oct-2-enoyl-[acyl-carrier protein] | cytosol | 4.2.1.59 | WP_078711056.1 | -
EAR80x: Enoyl-[acyl-carrier-protein] reductase (NADH) (n-C8:0) | H+ + NADH + Trans-Oct-2-enoyl-[acyl-carrier protein] => NAD+ + Octanoyl-ACP (n-C8:0ACP) | cytosol | 2.3.1.- | WP_078711061.1 | -
3OAS100: 3-oxoacyl-[acyl-carrier-protein] synthase (n-C10:0) | H+ + Malonyl-[acyl-carrier protein] + Octanoyl-ACP (n-C8:0ACP) => 3-Oxodecanoyl-[acyl-carrier protein] + Acyl carrier protein + CO2 | cytosol | 2.3.1.86 | WP_078711057.1 | -
3OAR100: 3-oxoacyl-[acyl-carrier-protein] reductase (n-C10:0) | 3-Oxodecanoyl-[acyl-carrier protein] + H+ + NADPH <=> (R)-3-Hydroxydecanoyl-[acyl-carrier protein] + NADP+ | cytosol | 2.3.1.86 | WP_078711058.1 or WP_078711329.1 | -
3HAD100: 3-hydroxyacyl-[acyl-carrier-protein] dehydratase (n-C10:0) | (R)-3-Hydroxydecanoyl-[acyl-carrier protein] => H2O + Trans-Dec-2-enoyl-[acyl-carrier protein] | cytosol | 4.2.1.59 | WP_078711056.1 | -
EAR100x: Enoyl-[acyl-carrier-protein] reductase (NADH) (n-C10:0) | H+ + NADH + Trans-Dec-2-enoyl-[acyl-carrier protein] => Decanoyl-ACP (n-C10:0ACP) + NAD+ | cytosol | 2.3.1.- | WP_078711061.1 | -
3OAS120: 3-oxoacyl-[acyl-carrier-protein] synthase (n-C12:0) | Decanoyl-ACP (n-C10:0ACP) + H+ + Malonyl-[acyl-carrier protein] => 3-Oxododecanoyl-[acyl-carrier protein] + Acyl carrier protein + CO2 | cytosol | 2.3.1.86 | WP_078711057.1 | -
3OAR120: 3-oxoacyl-[acyl-carrier-protein] reductase (n-C12:0) | 3-Oxododecanoyl-[acyl-carrier protein] + H+ + NADPH <=> (R)-3-Hydroxydodecanoyl-[acyl-carrier protein] + NADP+ | cytosol | 2.3.1.86 | WP_078711058.1 or WP_078711329.1 | -
3HAD120: 3-hydroxyacyl-[acyl-carrier-protein] dehydratase (n-C12:0) | (R)-3-Hydroxydodecanoyl-[acyl-carrier protein] => H2O + Trans-Dodec-2-enoyl-[acyl-carrier protein] | cytosol | 4.2.1.59 | WP_078711056.1 | -
EAR120x: Enoyl-[acyl-carrier-protein] reductase (NADH) (n-C12:0) | H+ + NADH + Trans-Dodec-2-enoyl-[acyl-carrier protein] => Dodecanoyl-ACP (n-C12:0ACP) + NAD+ | cytosol | 2.3.1.- | WP_078711061.1 | -
3OAS140: 3-oxoacyl-[acyl-carrier-protein] synthase (n-C14:0) | Dodecanoyl-ACP (n-C12:0ACP) + H+ + Malonyl-[acyl-carrier protein] => 3-Oxotetradecanoyl-[acyl-carrier protein] + Acyl carrier protein + CO2 | cytosol | 2.3.1.86 | WP_078711057.1 | -
3OAR140: 3-oxoacyl-[acyl-carrier-protein] reductase (n-C14:0) | 3-Oxotetradecanoyl-[acyl-carrier protein] + H+ + NADPH <=> (R)-3-Hydroxytetradecanoyl-[acyl-carrier protein] + NADP+ | cytosol | 2.3.1.86 | WP_078711058.1 or WP_078711329.1 | -
3HAD140: 3-hydroxyacyl-[acyl-carrier-protein] dehydratase (n-C14:0) | (R)-3-Hydroxytetradecanoyl-[acyl-carrier protein] => H2O + Trans-Tetradec-2-enoyl-[acyl-carrier protein] | cytosol | 4.2.1.59 | WP_078711056.1 | -
EAR140x: Enoyl-[acyl-carrier-protein] reductase (NADH) (n-C14:0) | H+ + NADH + Trans-Tetradec-2-enoyl-[acyl-carrier protein] => Myristoyl-ACP (n-C14:0ACP) + NAD+ | cytosol | 2.3.1.- | WP_078711061.1 | -
3OAS160: 3-oxoacyl-[acyl-carrier-protein] synthase (n-C16:0) | H+ + Malonyl-[acyl-carrier protein] + Myristoyl-ACP (n-C14:0ACP) => 3-Oxohexadecanoyl-[acyl-carrier protein] + Acyl carrier protein + CO2 | cytosol | 2.3.1.86 | WP_078711057.1 | -
3OAR160: 3-oxoacyl-[acyl-carrier-protein] reductase (n-C16:0) | 3-Oxohexadecanoyl-[acyl-carrier protein] + H+ + NADPH <=> R-3-hydroxypalmitoyl-[acyl-carrier protein] + NADP+ | cytosol | 2.3.1.86 | WP_078711058.1 or WP_078711329.1 | -
3HAD160: 3-hydroxyacyl-[acyl-carrier-protein] dehydratase (n-C16:0) | R-3-hydroxypalmitoyl-[acyl-carrier protein] => H2O + Trans-Hexadec-2-enoyl-[acyl-carrier protein] | cytosol | 4.2.1.59 | WP_078711056.1 | -
EAR160x: Enoyl-[acyl-carrier-protein] reductase (NADH) (n-C16:0) | H+ + NADH + Trans-Hexadec-2-enoyl-[acyl-carrier protein] => NAD+ + Palmitoyl-ACP (n-C16:0ACP) | cytosol | 1.3.1.9 | WP_078711061.1 | -
3OAS180: 3-oxoacyl-[acyl-carrier-protein] synthase (n-C18:0) | H+ + Malonyl-[acyl-carrier protein] + Palmitoyl-ACP (n-C16:0ACP) => 3-Oxooctadecanoyl-[acyl-carrier protein] + Acyl carrier protein + CO2 | cytosol | 2.3.1.41 | WP_078711057.1 | -
3OAR180: 3-oxoacyl-[acyl-carrier-protein] reductase (n-C18:0) | 3-Oxooctadecanoyl-[acyl-carrier protein] + H+ + NADPH <=> (R)-3-Hydroxyoctadecanoyl-[acyl-carrier protein] + NADP+ | cytosol | 1.1.1.100 | WP_078711058.1 or WP_078711329.1 | -
3HAD180: 3-hydroxyacyl-[acyl-carrier-protein] dehydratase (n-C18:0) | (R)-3-Hydroxyoctadecanoyl-[acyl-carrier protein] => H2O + Trans-octadec-2-enoyl-[acyl-carrier protein] | cytosol | 4.2.1.61 | WP_078711056.1 | -
EAR180x: Enoyl-[acyl-carrier-protein] reductase (NADH) (n-C18:0) | H+ + NADH + Trans-octadec-2-enoyl-[acyl-carrier protein] => NAD+ + Octadecanoyl-ACP (n-C18:0ACP) | cytosol | 1.3.1.9 | WP_078711061.1 | -
AACPS1: Acyl-[acyl-carrier-protein] synthetase (n-C14:0) | Acyl carrier protein + ATP + Tetradecanoate (n-C14:0) => AMP + Myristoyl-ACP (n-C14:0ACP) + Diphosphate | cytosol | 6.2.1.20 | - | -
AACPS3: Acyl-[acyl-carrier-protein] synthetase  (n-C16:0) | Acyl carrier protein + ATP + Hexadecanoate (n-C16:0) => AMP + Palmitoyl-ACP (n-C16:0ACP) + Diphosphate | cytosol | 6.2.1.20 | - | -
AACPS4: Acyl-[acyl-carrier-protein] synthetase  (n-C16:1) | Acyl carrier protein + ATP + Hexadecenoate (n-C16:1) => AMP + Cis-hexadec-9-enoyl-[acyl-carrier protein] (n-C16:1) + Diphosphate | cytosol | - | - | -
3OAS181: 3-oxoacyl-[acyl-carrier-protein] synthase (n-C18:1) | H+ + Cis-hexadec-9-enoyl-[acyl-carrier protein] (n-C16:1) + Malonyl-[acyl-carrier protein] => 3-oxo-cis-vacc-11-enoyl-[acyl-carrier protein] + Acyl carrier protein + CO2 | cytosol | 2.3.1.179 | WP_078711057.1 | -
3OAR181: 3-oxoacyl-[acyl-carrier-protein] reductase (n-C18:1) | 3-oxo-cis-vacc-11-enoyl-[acyl-carrier protein] + H+ + NADPH => (R)-3-hydroxy-cis-vacc-11-enoyl-[acyl-carrier protein] + NADP+ | cytosol | 1.1.1.100 | WP_078711058.1 or WP_078711329.1 | -
3HAD181: 3-hydroxyacyl-[acyl-carrier-protein] dehydratase (n-C18:1) | (R)-3-hydroxy-cis-vacc-11-enoyl-[acyl-carrier protein] => H2O + Trans-3-cis-11-vacceoyl-[acyl-carrier protein] | cytosol | 4.2.1.61 | WP_078711056.1 | -
EAR181x: Enoyl-[acyl-carrier-protein] reductase (NADH) (n-C18:1) | H+ + NADH + Trans-3-cis-11-vacceoyl-[acyl-carrier protein] => NAD+ + Cis-octadec-11-enoyl-[acyl-carrier protein] (n-C18:1) | cytosol | 1.3.1.9 | WP_078711061.1 | -
AACPS5: Acyl-[acyl-carrier-protein] synthetase  (n-C18:1) | Acyl carrier protein + ATP + Octadecenoate (n-C18:1) => AMP + Cis-octadec-11-enoyl-[acyl-carrier protein] (n-C18:1) + Diphosphate | cytosol | - | - | -
AACPS6: Acyl-[acyl-carrier-protein] synthetase  (n-C18:0) | Acyl carrier protein + ATP + Octadecanoate (n-C18:0) => AMP + Octadecanoyl-ACP (n-C18:0ACP) + Diphosphate | cytosol | 6.2.1.20 | - | -
AACPS7: Acyl-[acyl-carrier-protein] synthetase  (n-C12:0) | Acyl carrier protein + ATP + Dodecanoate (n-C12:0) => AMP + Dodecanoyl-ACP (n-C12:0ACP) + Diphosphate | cytosol | 6.2.1. | - | -
T2DECAI: Trans-2-decenoyl-ACP isomerase | Trans-Dec-2-enoyl-[acyl-carrier protein] <=> Cis-dec-3-enoyl-[acyl-carrier protein] (n-C10:1) | cytosol | - | - | -
3OAS121: 3-oxoacyl-[acyl-carrier-protein] synthase (n-C12:1) | Cis-dec-3-enoyl-[acyl-carrier protein] (n-C10:1) + H+ + Malonyl-[acyl-carrier protein] => 3-oxo-cis-dodec-5-enoyl-[acyl-carrier protein] + Acyl carrier protein + CO2 | cytosol | 2.3.1.41 | WP_078711057.1 | -
3OAR121: 3-oxoacyl-[acyl-carrier-protein] reductase (n-C12:1) | 3-oxo-cis-dodec-5-enoyl-[acyl-carrier protein] + H+ + NADPH => (R)-3-hydroxy-cis-dodec-5-enoyl-[acyl-carrier protein] + NADP+ | cytosol | 1.1.1.100 | WP_078711058.1 or WP_078711329.1 | -
3HAD121: 3-hydroxyacyl-[acyl-carrier-protein] dehydratase (n-C12:1) | (R)-3-hydroxy-cis-dodec-5-enoyl-[acyl-carrier protein] => H2O + Trans-3-cis-5-dodecenoyl-[acyl-carrier protein] | cytosol | 4.2.1.61 | WP_078711056.1 | -
EAR121x: Enoyl-[acyl-carrier-protein] reductase (NADH) (n-C12:1) | H+ + NADH + Trans-3-cis-5-dodecenoyl-[acyl-carrier protein] => Cis-dodec-5-enoyl-[acyl-carrier protein] (n-C12:1) + NAD+ | cytosol | 1.3.1.9 | WP_078711061.1 | -
3OAS141: 3-oxoacyl-[acyl-carrier-protein] synthase (n-C14:1) | Cis-dodec-5-enoyl-[acyl-carrier protein] (n-C12:1) + H+ + Malonyl-[acyl-carrier protein] => 3-oxo-cis-myristol-7-eoyl-[acyl-carrier protein] + Acyl carrier protein + CO2 | cytosol | 2.3.1.41 | WP_078711057.1 | -
3OAR141: 3-oxoacyl-[acyl-carrier-protein] reductase (n-C14:1) | 3-oxo-cis-myristol-7-eoyl-[acyl-carrier protein] + H+ + NADPH => (R)-3-hydroxy-cis-myristol-7-eoyl-[acyl-carrier protein] + NADP+ | cytosol | 1.1.1.100 | WP_078711058.1 or WP_078711329.1 | -
3HAD141: 3-hydroxyacyl-[acyl-carrier-protein] dehydratase (n-C14:1) | (R)-3-hydroxy-cis-myristol-7-eoyl-[acyl-carrier protein] => H2O + Trans-3-cis-7-myristoleoyl-[acyl-carrier protein] | cytosol | 4.2.1.61 | WP_078711056.1 | -
EAR141x: Enoyl-[acyl-carrier-protein] reductase (NADH) (n-C14:1) | H+ + NADH + Trans-3-cis-7-myristoleoyl-[acyl-carrier protein] => NAD+ + Cis-tetradec-7-enoyl-[acyl-carrier protein] (n-C14:1) | cytosol | 1.3.1.9 | WP_078711061.1 | -
3OAS161: 3-oxoacyl-[acyl-carrier-protein] synthase (n-C16:1) | H+ + Malonyl-[acyl-carrier protein] + Cis-tetradec-7-enoyl-[acyl-carrier protein] (n-C14:1) => 3-oxo-cis-palm-9-eoyl-[acyl-carrier protein] + Acyl carrier protein + CO2 | cytosol | 2.3.1.41 | WP_078711057.1 | -
3OAR161: 3-oxoacyl-[acyl-carrier-protein] reductase (n-C16:1) | 3-oxo-cis-palm-9-eoyl-[acyl-carrier protein] + H+ + NADPH => (R)-3-hydroxy-cis-palm-9-eoyl-[acyl-carrier protein] + NADP+ | cytosol | 1.1.1.100 | WP_078711058.1 or WP_078711329.1 | -
3HAD161: 3-hydroxyacyl-[acyl-carrier-protein] dehydratase (n-C16:1) | (R)-3-hydroxy-cis-palm-9-eoyl-[acyl-carrier protein] => H2O + Trans-3-cis-9-palmitoleoyl-[acyl-carrier protein] | cytosol | 4.2.1.61 | WP_078711056.1 | -
EAR161x: Enoyl-[acyl-carrier-protein] reductase (NADH) (n-C16:1) | H+ + NADH + Trans-3-cis-9-palmitoleoyl-[acyl-carrier protein] => Cis-hexadec-9-enoyl-[acyl-carrier protein] (n-C16:1) + NAD+ | cytosol | 1.3.1.9 | WP_078711061.1 | -
ALAALAr: D-alanine-D-alanine ligase (reversible) | 2 D-Alanine + ATP <=> ADP + D-Alanyl-D-alanine + H+ + Phosphate | cytosol | 6.3.2.4 | WP_078710653.1 or WP_078712286.1 | -
UGMDDS: UDP-N-acetylmuramoyl-L-alanyl-D-glutamyl-meso-2,6-diaminopimeloyl-D-alanyl-D-alanine synthetase | D-Alanyl-D-alanine + ATP + UDP-N-acetylmuramoyl-L-alanyl-D-gamma-glutamyl-meso-2,6-diaminopimelate => ADP + H+ + Phosphate + UDP-N-acetylmuramoyl-L-alanyl-D-glutamyl-meso-2,6-diaminopimeloyl-D-alanyl-D-alanine | cytosol | 6.3.2.10 | WP_078710655.1 | -
PAPPT3: Phospho-N-acetylmuramoyl-pentapeptide-transferase (meso-2,6-diaminopimelate) | Undecaprenyl phosphate + UDP-N-acetylmuramoyl-L-alanyl-D-glutamyl-meso-2,6-diaminopimeloyl-D-alanyl-D-alanine => Undecaprenyl-diphospho-N-acetylmuramoyl-L-alanyl-D-glutamyl-meso-2,6-diaminopimeloyl-D-alanyl-D-alanine + UMP | cytosol | 2.7.8.13 | WP_078712221.1 | -
UAGPT3: UDP-N-acetylglucosamine-N-acetylmuramyl-(pentapeptide)pyrophosphoryl-undecaprenol N-acetylglucosamine transferase | UDP-N-acetyl-D-glucosamine + Undecaprenyl-diphospho-N-acetylmuramoyl-L-alanyl-D-glutamyl-meso-2,6-diaminopimeloyl-D-alanyl-D-alanine => H+ + Undecaprenyl-diphospho-N-acetylmuramoyl-(N-acetylglucosamine)-L-ala-D-glu-meso-2,6-diaminopimeloyl-D-ala-D-ala + UDP | cytosol | 2.4.1.227 | WP_078712694.1 | -
UAAGMDt: PBP substrate translocator | Undecaprenyl-diphospho-N-acetylmuramoyl-(N-acetylglucosamine)-L-ala-D-glu-meso-2,6-diaminopimeloyl-D-ala-D-ala [cytosol] <=> Undecaprenyl-diphospho-N-acetylmuramoyl-(N-acetylglucosamine)-L-ala-D-glu-meso-2,6-diaminopimeloyl-D-ala-D-ala [extracellular space] | several | - | - | -
MPTG2ex: Murein polymerizing transglycosylase 2 (three linked units) | Two linked disacharide pentapeptide murein units (uncrosslinked, middle of chain) + Undecaprenyl-diphospho-N-acetylmuramoyl-(N-acetylglucosamine)-L-ala-D-glu-meso-2,6-diaminopimeloyl-D-ala-D-ala => H+ + Three linked disacharide pentapeptide murein units (uncrosslinked, middle of chain) + Undecaprenyl diphosphate | extracellular space | - | WP_078712742.1 | -
MCTP2Aex: Murein crosslinking transpeptidase 1A:(A2pm->D-ala) (periplasm) | Three linked disacharide pentapeptide murein units (uncrosslinked, middle of chain) => 2 D-Alanine + Three disacharide linked murein units (pentapeptide crosslinked tetrapeptide (A2pm->D-ala) tetrapeptide corsslinked tetrapeptide (A2pm->D-ala)) (middle of chain) | extracellular space | - | WP_078712742.1 | -
MDDCP2ex: Murein D,D-carboxypeptidase (murein5px4px4p) (periplasm) | H2O + Three disacharide linked murein units (pentapeptide crosslinked tetrapeptide (A2pm->D-ala) tetrapeptide corsslinked tetrapeptide (A2pm->D-ala)) (middle of chain) => D-Alanine + Three disacharide linked murein units (tetrapeptide crosslinked tetrapeptide (A2pm->D-ala) & tetrapeptide corsslinked tetrapeptide (A2pm->D-ala)) (middle of chain) | extracellular space | 3.4.16.4 | WP_078711386.1 or WP_078711699.1 | -
UDCPDPex: Undecaprenyl-diphosphatase (periplasm) | H2O + Undecaprenyl diphosphate => H+ + Phosphate + Undecaprenyl phosphate | extracellular space | - | WP_078711165.1 | -
MPTGex: Murein polymerizing transglycosylase | 2 Undecaprenyl-diphospho-N-acetylmuramoyl-(N-acetylglucosamine)-L-ala-D-glu-meso-2,6-diaminopimeloyl-D-ala-D-ala => 2 H+ + Two linked disacharide pentapeptide murein units (uncrosslinked, middle of chain) + 2 Undecaprenyl diphosphate | extracellular space | - | WP_078712742.1 | -
MCTP1Aex: Murein crosslinking transpeptidase 1A:(A2pm->D-ala) (periplasm) | Two linked disacharide pentapeptide murein units (uncrosslinked, middle of chain) => D-Alanine + Two disacharide linked murein units, pentapeptide crosslinked tetrapeptide (A2pm->D-ala) (middle of chain) | extracellular space | - | WP_078712742.1 | -
MDDCP1ex: Murein D,D-carboxypeptidase (murein5px4p) (periplasm) | H2O + Two disacharide linked murein units, pentapeptide crosslinked tetrapeptide (A2pm->D-ala) (middle of chain) => D-Alanine + Two disacharide linked murein units, tetrapeptide corsslinked tetrapeptide (A2pm->D-ala) (middle of chain) | extracellular space | 3.4.16.4 | WP_078711386.1 or WP_078711699.1 | -
MCTP1Bex: Murein crosslinking transpeptidase 1B:(A2pm->A2pm) (periplasm) | Two linked disacharide pentapeptide murein units (uncrosslinked, middle of chain) => D-Alanyl-D-alanine + Two disacharide linked murein units, pentapeptide corsslinked tripeptide (A2pm->A2pm) (middle of chain) | extracellular space | - | WP_078712742.1 | -
MDDCP3ex: Murein D,D-carboxypeptidase (murein5p5p) (periplasm) | H2O + Two linked disacharide pentapeptide murein units (uncrosslinked, middle of chain) => D-Alanine + Two linked disacharide pentapeptide and tetrapeptide murein units (uncrosslinked, middle of chain) | extracellular space | 3.4.16.4 | WP_078711386.1 or WP_078711699.1 | -
MDDCP4ex: Murein D,D-carboxypeptidase (murein5p4p) (periplasm) | H2O + Two linked disacharide pentapeptide and tetrapeptide murein units (uncrosslinked, middle of chain) => D-Alanine + Two linked disacharide tetrapeptide murein units (uncrosslinked, middle of chain) | extracellular space | 3.4.16.4 | WP_078711386.1 or WP_078711699.1 | -
FACOAL141t2pp: Fatty-acid-CoA ligase (tetradecenoate transport via vectoral Co-A coupling) | ATP [cytosol] + CoA [cytosol] + H+ [periplasm] + Tetradecenoate (n-C14:1) [periplasm] => AMP [cytosol] + H+ [cytosol] + Diphosphate [cytosol] + Tetradecenoyl-CoA (n-C14:1CoA) [cytosol] | several | - | - | -
FACOAE141: Fatty-acid-CoA thioesterase (tetradecenoate) | H2O + Tetradecenoyl-CoA (n-C14:1CoA) => CoA + H+ + Tetradecenoate (n-C14:1) | cytosol | - | - | -
FACOAL161t2pp: Fatty-acid-CoA ligase (hexadecenoate transport via vectoral Co-A coupling) | ATP [cytosol] + CoA [cytosol] + H+ [periplasm] + Hexadecenoate (n-C16:1) [periplasm] => AMP [cytosol] + H+ [cytosol] + Hexadecenoyl-CoA (n-C16:1CoA) [cytosol] + Diphosphate [cytosol] | several | - | - | -
FACOAE161: Fatty-acid-CoA thioesterase (hexadecenoate) | H2O + Hexadecenoyl-CoA (n-C16:1CoA) => CoA + H+ + Hexadecenoate (n-C16:1) | cytosol | - | - | -
G1PACT: Glucosamine-1-phosphate N-acetyltransferase | Acetyl-CoA + D-Glucosamine 1-phosphate => N-Acetyl-D-glucosamine 1-phosphate + CoA + H+ | cytosol | 2.3.1.157 | WP_078711784.1 | -
UAGDP: UDP-N-acetylglucosamine diphosphorylase | N-Acetyl-D-glucosamine 1-phosphate + H+ + UTP => Diphosphate + UDP-N-acetyl-D-glucosamine | cytosol | 2.7.7.23 | WP_078711784.1 | -
UAGCVT: UDP-N-acetylglucosamine 1-carboxyvinyltransferase | Phosphoenolpyruvate + UDP-N-acetyl-D-glucosamine => Phosphate + UDP-N-acetyl-3-O-(1-carboxyvinyl)-D-glucosamine | cytosol | 2.5.1.7 | WP_078710905.1 | -
UAPGR: UDP-N-acetylenolpyruvoylglucosamine reductase | H+ + NADPH + UDP-N-acetyl-3-O-(1-carboxyvinyl)-D-glucosamine => NADP+ + UDP-N-acetylmuramate | cytosol | 1.3.1.98 | WP_078711071.1 or WP_078712693.1 | -
UAMAS: UDP-N-acetylmuramoyl-L-alanine synthetase | L-Alanine + ATP + UDP-N-acetylmuramate => ADP + H+ + Phosphate + UDP-N-acetylmuramoyl-L-alanine | cytosol | 6.3.2.8 | WP_078712305.1 | -
UAMAGS: UDP-N-acetylmuramoyl-L-alanyl-D-glutamate synthetase | ATP + D-Glutamate + UDP-N-acetylmuramoyl-L-alanine => ADP + H+ + Phosphate + UDP-N-acetylmuramoyl-L-alanyl-D-glutamate | cytosol | 6.3.2.9 | WP_078712225.1 | -
UAAGDS: UDP-N-acetylmuramoyl-L-alanyl-D-glutamyl-meso-2,6-diaminopimelate synthetase | Meso-2,6-Diaminoheptanedioate + ATP + UDP-N-acetylmuramoyl-L-alanyl-D-glutamate => ADP + H+ + Phosphate + UDP-N-acetylmuramoyl-L-alanyl-D-gamma-glutamyl-meso-2,6-diaminopimelate | cytosol | 6.3.2.13 | WP_078711911.1 | -
G1PCTYT: Alpha-D-glucose cytidylyltransferase | CTP + D-Glucose 1-phosphate + H+ <=> Diphosphate + CDP-glucose | cytosol | 2.7.7.33 | WP_078711454.1 | -
CDPGLC46DH: CDP glucose 4 6 dehydratase | CDP-glucose => H2O + CDP-4-dehydro-6-deoxy-D-glucose | cytosol | 4.2.1.45 | - | -
CDP4D6DGLCRx: CDP 4 dehydro 6 deoxyglucose reductase | H+ + NADH + CDP-4-dehydro-6-deoxy-D-glucose => H2O + NAD+ + CDP-4-dehydro-3-6-dideoxy-D-glucose | cytosol | - | - | -
CDPABEQS: CDP abequose synthase | H+ + NADH + CDP-4-dehydro-3-6-dideoxy-D-glucose => NAD+ + CDP-abequose | cytosol | - | - | -
UDCPAT: Abequosyl transferase | CDP-abequose + Undecaprenyl diphosphate galactose-rhamnose-mannose => CDP + H+ + Undecaprenyl diphosphate galactose-rhamnose-mannose-abequose | cytosol | - | - | -
OACT: O-antigen Acetyl-Transferase | Acetyl-CoA + Undecaprenyl diphosphate galactose-rhamnose-mannose-abequose => CoA + Undecaprenyl diphosphate galactose-rhamnose-mannose-abequose-acetyl | cytosol | - | - | -
G1PTT: Glucose-1-phosphate thymidylyltransferase | DTTP + D-Glucose 1-phosphate + H+ => DTDPglucose + Diphosphate | cytosol | 2.7.7.24 | WP_078711454.1 or WP_078711492.1 or WP_078712205.1 | -
TDPGDH: DTDPglucose 4,6-dehydratase | DTDPglucose => DTDP-4-dehydro-6-deoxy-D-glucose + H2O | cytosol | 4.2.1.46 | WP_078711455.1 or WP_078711494.1 or WP_078712206.1 | -
TDPDRE: DTDP-4-dehydrorhamnose 3,5-epimerase | DTDP-4-dehydro-6-deoxy-D-glucose => DTDP-4-dehydro-6-deoxy-L-mannose | cytosol | 5.1.3.13 | WP_078711972.1 or WP_078712208.1 | -
TDPDRR: DTDP-4-dehydrorhamnose reductase | DTDP-4-dehydro-6-deoxy-L-mannose + H+ + NADPH => DTDP-L-rhamnose + NADP+ | cytosol | 1.1.1.133 | WP_078711973.1 or WP_078712209.1 | -
UDCPRT: Rhamnosyl transferase | DTDP-L-rhamnose + Undecaprenyl diphosphate galactose => DTDP + H+ + Undecaprenyl diphosphate galactose-rhamnose | cytosol | - | - | -
UDCPMT: Mannosyl transferase | GDP-D-mannose + Undecaprenyl diphosphate galactose-rhamnose => GDP + H+ + Undecaprenyl diphosphate galactose-rhamnose-mannose | cytosol | - | - | -
GF6PTA: Glutamine-fructose-6-phosphate transaminase | D-Fructose 6-phosphate + L-Glutamine => D-Glucosamine 6-phosphate + L-Glutamate | cytosol | 2.6.1.16 | WP_078710807.1 or WP_078710812.1 | -
PGAMT: Phosphoglucosamine mutase | D-Glucosamine 1-phosphate <=> D-Glucosamine 6-phosphate | cytosol | 5.4.2.10 | WP_078710662.1 | -
MAN1PT2: Mannose-1-phosphate guanylyltransferase (GDP) | GDP + H+ + D-Mannose 1-phosphate => GDP-D-mannose + Phosphate | cytosol | 2.7.7.22 | - | -
MDDCP5ex: Murein D,D-carboxypeptidase (murein5p3p) (periplasm) | H2O + Two linked disacharide pentapeptide and tripeptide murein units (uncrosslinked, middle of chain) => D-Alanine + Two linked disacharide tetrapeptide and tripeptide murein units (uncrosslinked, middle of chain) | extracellular space | 3.4.16.4 | WP_078711386.1 or WP_078711699.1 | -
MI1PP: Myo-inositol 1-phosphatase | H2O + 1D-myo-Inositol 1-phosphate => Myo-Inositol + Phosphate | cytosol | 3.1.3.25 | WP_078711796.1 | -
UDCPDP: Undecaprenyl-diphosphatase | H2O + Undecaprenyl diphosphate => H+ + Phosphate + Undecaprenyl phosphate | cytosol | - | WP_078711165.1 or WP_078712592.1 | -
UDCPGT: Undecaprenol-phosphate galactosephosphotransferase | 2 H+ + Undecaprenyl phosphate + UDPgalactose => UMP + Undecaprenyl diphosphate galactose | cytosol | - | - | -
UDPGD: UDPglucose 6-dehydrogenase | H2O + 2 NAD+ + UDPglucose => 3 H+ + 2 NADH + UDP-D-glucuronate | cytosol | 1.1.1.22 | WP_078711971.1 | -

Genes: WP_078711056.1, WP_078711058.1, WP_078711329.1, WP_078711057.1, WP_078710653.1, WP_078712286.1, WP_078711061.1, WP_078711784.1, WP_078711454.1, WP_078711492.1, WP_078712205.1, WP_078710807.1, WP_078710812.1, WP_078712742.1, WP_078711386.1, WP_078711699.1, WP_078711796.1, WP_078712221.1, WP_078710662.1, WP_078711972.1, WP_078712208.1, WP_078711973.1, WP_078712209.1, WP_078711455.1, WP_078711494.1, WP_078712206.1, WP_078711911.1, WP_078710905.1, WP_078712694.1, WP_078712225.1, WP_078712305.1, WP_078711071.1, WP_078712693.1, WP_078711165.1, WP_078712592.1, WP_078711971.1, WP_078710655.1